# carbamoyl phosphate synthetase I deficiency pathway

Organism: Sus scrofa
Source: Rat Genome Database Pathway Ontology annotations
Evidence codes: ISO sequence orthology

An autosomal recessive disorder resulting from alterations in the urea cycle pathway and due to defects in the hepatic mitochondrial enzyme carbamoyl phosphate synthetase 1.

Genes annotated directly: ISO from SMPDB (13):
ARG1 ASL ASS1 CPS1 GLS2 GLUD1 GOT2 GPT OTC SLC1A4 SLC1A5 SLC25A12 SLC25A15

Identifier: PW:0002220
Synonyms: carbamoyl phosphate synthase I deficiency pathway
Parent terms: is a mitochondrial disease pathway; is a inborn error of urea cycle pathway
